L-proline degradation into L-glutamate in Niallia circulans

Class: Amino-acid degradation. Proteins placed by automatic annotation (unreviewed entries).

Sub-pathway: L-glutamate from L-proline
Step 1 of 2: proline dehydrogenase (EC 1.5.5.2). Genes: ABW02_04505 (A0A0J1LET4)
  L-proline + a quinone = (S)-1-pyrroline-5-carboxylate + a quinol + H(+) [RHEA:23784]
